Organism: Mus musculus
Source: Rat Genome Database disease ontology annotations
Evidence codes: ISO sequence orthology

Genes annotated directly (1):
- Flcn (folliculin): ISO from OMIM; ISO from ClinVar PMID:12204536

Disease: primary spontaneous pneumothorax
A pneumothorax that is characterized by an abnormal accumulation of air in the space between the lungs and the chest cavity that can result in the partial or complete collapse of a lung.
Identifier: DOID:0080218
Synonyms: familial spontaneous pneumothorax
Parent terms: is a pneumothorax
